Phospholipid metabolism in Meridianimarinicoccus aquatilis

Class: Lipid metabolism. Proteins placed by automatic annotation (unreviewed entries).

Member: acyl phosphate:glycerol-3-phosphate acyltransferase (EC 2.3.1.275). Genes: plsY (E2L05_09330, A0A4R6B0U9)
  an acyl phosphate + sn-glycerol 3-phosphate = a 1-acyl-sn-glycero-3-phosphate + phosphate [RHEA:34075]
Member: phosphate acyltransferase (EC 2.3.1.274). Genes: plsX (E2L05_06425, A0A4R6AZ23)
  a fatty acyl-[ACP] + phosphate = an acyl phosphate + holo-[ACP] [RHEA:42292]
